Pathway: Nicotinate and nicotinamide metabolism - Tenacibaculum finnmarkense
KEGG pathway tfi00760
Organism: Tenacibaculum finnmarkense (Prokaryotes > Bacteria > Bacteroidota > Tenacibaculum)
Derived from the reference map by orthology, which does not show that the pathway is active here.
Only part of this genome's gene assignments is listed here.
Class: Metabolism > Metabolism of cofactors and vitamins

NAD biosynthesis, aspartate => quinolinate => NAD (module M00115, partly present)
1. L-Aspartate => Iminoaspartate. Reaction R00481 or R07410 or R07407.
2. Iminoaspartate => Quinolinate. Reaction R04292.
3. Quinolinate => Nicotinate D-ribonucleotide. Nicotinate D-ribonucleotide + Diphosphate + CO2 <=> Quinolinate + 5-Phospho-alpha-D-ribose 1-diphosphate (R03348, EC 2.4.2.19). Catalysed by nicotinate-nucleotide pyrophosphorylase (carboxylating): nadC (PJJ26_04560).
4. Nicotinate D-ribonucleotide <=> Deamino-NAD+. ATP + Nicotinate D-ribonucleotide <=> Diphosphate + Deamino-NAD+ (R03005, EC 2.7.7.18). Catalysed by nicotinate-nucleotide adenylyltransferase: nadD (PJJ26_11790).
5. Deamino-NAD+ => NAD+. ATP + Deamino-NAD+ + Ammonia <=> AMP + Diphosphate + NAD+ (R00189, EC 6.3.1.5). Catalysed by NAD+ synthase: nadE (PJJ26_02750).

Further reactions
Nicotinate D-ribonucleotide => Nicotinate D-ribonucleoside. Nicotinate D-ribonucleotide + H2O <=> Nicotinate D-ribonucleoside + Orthophosphate (R03346, EC 3.1.3.5). Catalysed by 5'/3'-nucleotidase: surE (PJJ26_11405).
Nicotinamide D-ribonucleotide <=> NAD+. ATP + Nicotinamide D-ribonucleotide <=> Diphosphate + NAD+ (R00137, EC 2.7.7.18). Catalysed by nicotinate-nucleotide adenylyltransferase: nadD.
Nicotinamide D-ribonucleotide => Nicotinamide-beta-riboside. Nicotinamide D-ribonucleotide + H2O <=> Nicotinamide-beta-riboside + Orthophosphate (R02323, EC 3.1.3.5). Catalysed by 5'/3'-nucleotidase: surE.
